methylglyoxal degradation IX

Organism: Brassica rapa ssp. Pekinensis
Source: ChinesecabbageCyc enzyme list, placed on PMN pathways by enzyme name (computationally predicted pathway/genome database)

Reaction steps:
1. (R)-lactate + H+ => methylglyoxal + H2O (EC 4.2.1.130; GLYOXIII-RXN)
   enzyme: glyoxalase, encoded by BRAA03G037210.3.5C, BRAA03G059570.3.5C, BRAA03G059580.3.5C, BRAA04G008040.3.5C, BRAA04G015060.3.5C, BRAA05G033150.3.5C, BRAA06G001440.3.5C, BRAA01G004280.3.5C, BRAA07G022530.3.5C, BRAA08G001670.3.5C, BRAA08G001720.3.5C

Genes (11): BRAA03G037210.3.5C, BRAA03G059570.3.5C, BRAA03G059580.3.5C, BRAA04G008040.3.5C, BRAA04G015060.3.5C, BRAA05G033150.3.5C, BRAA06G001440.3.5C, BRAA01G004280.3.5C, BRAA07G022530.3.5C, BRAA08G001670.3.5C, BRAA08G001720.3.5C

Identifier: PWY-8458
Pathway class: Methylglyoxal Detoxification
Linked pathways: methylglyoxal -> L-threonine degradation III (to methylglyoxal)
Evidence in the reference record: experimental
